Organism: Beta vulgaris subsp. vulgaris
Source: MapMan bin assignment (MapMan store resource 534)

Catalytic component (2):
bv4_097180_ioau, bv_038610_nzci

Membrane-anchor component (3):
bv7_164500_ktip, bv8_186740_eezq, bv8_186750_ihyw

MapMan bin: Protein modification > glycosylation > N-linked glycosylation > dolichol-phosphate-linked oligosaccharide precursor assembly > ALG13-ALG14 UDP-N-acetylglucosamine transferase heterodimer
Identifier: 18.1.1.4.2
Parent bin: Protein modification > glycosylation > N-linked glycosylation > dolichol-phosphate-linked oligosaccharide precursor assembly
Child terms with annotated genes: Protein modification > glycosylation > N-linked glycosylation > dolichol-phosphate-linked oligosaccharide precursor assembly > ALG13-ALG14 UDP-N-acetylglucosamine transferase heterodimer > catalytic component ALG13 (2); Protein modification > glycosylation > N-linked glycosylation > dolichol-phosphate-linked oligosaccharide precursor assembly > ALG13-ALG14 UDP-N-acetylglucosamine transferase heterodimer > membrane-anchor component ALG14 (3)
